Protein homeostasis > ubiquitin-proteasome system > ubiquitin-fold protein conjugation > Cullin-based ubiquitylation complexes > CUL4-DDB1 E3 ubiquitin ligase complexes > core adapter component DDB1
Malus domestica, MapMan bin assignment (PLAZA 5.0)

Identifier: 19.2.2.8.3.2
Parent bin: Protein homeostasis > ubiquitin-proteasome system > ubiquitin-fold protein conjugation > Cullin-based ubiquitylation complexes > CUL4-DDB1 E3 ubiquitin ligase complexes

Genes assigned to this bin (2):
- MD00G1109600
- MD05G1276000
